L-lysine biosynthesis via AAA pathway in Photobacterium gaetbulicola Gung47

Class: Amino-acid biosynthesis. Proteins placed by automatic annotation (unreviewed entries).

Sub-pathway: L-lysine from L-alpha-aminoadipate (fungal route)
Step 3 of 3: saccharopine dehydrogenase (NAD(+), L-lysine-forming) (EC 1.5.1.7). Genes: H744_1c1753 (A0A0C5W5N7)
  L-saccharopine + NAD(+) + H2O = L-lysine + 2-oxoglutarate + NADH + H(+) [RHEA:12440]
